MapMan bin: Lipid metabolism > lipid degradation > sphingolipid degradation > ceramidase activities > neutral ceramidase (NCER)
Species: Oryza sativa Kitaake
Database: MapMan bin assignment (PLAZA 5.0)
Identifier: 5.7.5.2.1
Parent bin: Lipid metabolism > lipid degradation > sphingolipid degradation > ceramidase activities

Genes assigned to this bin (1):
- OsKitaake01g248100
